Graft-versus-host disease - Dipodomys spectabilis (banner-tailed kangaroo rat)
KEGG pathway dsp05332
Organism: Dipodomys spectabilis (banner-tailed kangaroo rat) (Eukaryotes > Animals > Mammals > Rodents)
Projected from a reference pathway through KEGG orthologs, so not all of it need apply to this organism.
Class: Human Diseases > Immune disease

Graft-versus-host disease (GVHD) is a lethal complication of allogeneic hematopoietic stem cell transplantation (HSCT) where immunocompetent donor T cells attack the genetically disparate host cells. GVHD pathophysiology can be summerized in a three-step process. Step 1 involves the development of an inflammatory milieu resulting from damage in the host tissues induced by the preparative chemotherapy or radiotherapy regimen. Damaged tissues secrete inflammatory cytokines, including interleukin 1 (IL-1), and tumor necrosis factor (TNF-alpha ). During step 2, antigen-presenting cells (APCs) trigger the activation of donor-derived T cells, which induce further T-cell expansion, induce cytotoxic T lymphocytes (CTL) and natural killer (NK) cells responses and prime additional mononuclear phagocytes to produce TNF-alpha and IL-1. Also, nitric oxide (NO) is produced by activated macrophages, and it may contribute to the tissue damage seen during step 3. During step 3, the effector phase, activated CTL and NK cells mediate cytotoxicity against target host cells through Fas-Fas ligand interactions and perforin-granzyme B.

Interactions and regulation (reference wiring, genes placed by orthology)
  Faslg activates Fas.
  122111313 [MHC1] group (122111313 [MHC1], 122111314 [MHC1], 122111316 [MHC1], 122111318 [MHC1], 122111319 [MHC1], 122111320 [MHC1], 122111321 [MHC1], 122111322 [MHC1], 122111324 [MHC1], 122111325 [MHC1], 122111326 [MHC1]) activates 122125452 [TRAV]/122125471 [TRAV].
  Cd80/Cd86 activates Cd28.
  122111099 [MHC2] group (122111099 [MHC2], 122111100 [MHC2], 122111152 [MHC2], 122111153 [MHC2], 122111154 [MHC2], 122111155 [MHC2], 122111156 [MHC2], 122111157 [MHC2], 122111160 [MHC2], 122111352 [MHC2], 122111353 [MHC2]) activates 122125452 [TRAV]/122125471 [TRAV].

Genes
  122113471: granzyme B-like [K01353; EC 3.4.21.79]
  122113474: granzyme B-like [K01353; EC 3.4.21.79]
  Tnf (122111281): tumor necrosis factor isoform X1 [K03156]
  Il1a (122100603): interleukin-1 alpha [K04383]
  Faslg (122103807): tumor necrosis factor ligand superfamily member 6 [K04389]
  Fas (122116005): tumor necrosis factor receptor superfamily member 6 [K04390]
  Il1b (122100606): interleukin-1 beta [K04519]
  Ifng (122124303): interferon gamma [K04687]
  122112101: interleukin 6 [K05405]
  122112102: interleukin 6 [K05405]
  122112217: interleukin 6 [K05405]
  Cd80 (122098450): T-lymphocyte activation antigen CD80 isoform X1 [K05412]
  Cd86 (122098803): T-lymphocyte activation antigen CD86 isoform X1 [K05413]
  Il2 (122119081): interleukin-2 [K05429]
  Cd28 (122096428): T-cell-specific surface glycoprotein CD28 isoform X1 [K06470]
  122111313: class I histocompatibility antigen, Gogo-B*0101 alpha chain-like isoform X1 [K06751]
  122111314: patr class I histocompatibility antigen, A-126 alpha chain-like isoform X1 [K06751]
  122111316: patr class I histocompatibility antigen, B-2 alpha chain-like isoform X1 [K06751]
  122111318: saoe class I histocompatibility antigen, A alpha chain-like isoform X1 [K06751]
  122111319: saoe class I histocompatibility antigen, A alpha chain-like isoform X1 [K06751]
  122111320: saoe class I histocompatibility antigen, A alpha chain-like isoform X1 [K06751]
  122111321: HLA class I histocompatibility antigen, B alpha chain-like isoform X1 [K06751]
  122111322: patr class I histocompatibility antigen, A-126 alpha chain-like isoform X1 [K06751]
  122111324: saoe class I histocompatibility antigen, A alpha chain-like isoform X1 [K06751]
  122111325: saoe class I histocompatibility antigen, A alpha chain-like isoform X1 [K06751]
  122111326: saoe class I histocompatibility antigen, A alpha chain-like isoform X1 [K06751]
  122111099: HLA class II histocompatibility antigen, DP alpha 1 chain [K06752]
  122111100: HLA class II histocompatibility antigen, DO alpha chain [K06752]
  122111152: HLA class II histocompatibility antigen, DO beta chain-like [K06752]
  122111153: HLA class II histocompatibility antigen, DR beta 4 chain-like [K06752]
  122111154: H-2 class II histocompatibility antigen, E-S beta chain-like [K06752]
  122111155: HLA class II histocompatibility antigen, DR beta 4 chain-like [K06752]
  122111156: HLA class II histocompatibility antigen, DR alpha chain [K06752]
  122111157: DLA class II histocompatibility antigen, DR-1 beta chain-like [K06752]
  122111160: HLA class II histocompatibility antigen, DP beta 1 chain-like [K06752]
  122111352: HLA class II histocompatibility antigen, DM beta chain [K06752]
  122111353: HLA class II histocompatibility antigen, DM alpha chain [K06752]
  Prf1 (122122303): perforin-1 [K07818]
  122125452: T cell receptor alpha chain V region [K10784]
  122125471: T cell receptor alpha chain V region [K10784]
